# Traes_5DL_EB47672ED targets

Organism: Triticum aestivum
Source: PlantRegMap

Genes with the motif in their promoter (854):
EPlTAEG00000000362, EPlTAEG00000000415, EPlTAEG00000000832, EPlTAEG00000000966, EPlTAEG00000001395, EPlTAEG00000001617, EPlTAEG00000001641, EPlTAEG00000001702, EPlTAEG00000001924, EPlTAEG00000002109, EPlTAEG00000002341, EPlTAEG00000002776, EPlTAEG00000002809, EPlTAEG00000002840, EPlTAEG00000002947, EPlTAEG00000003147, EPlTAEG00000003250, EPlTAEG00000003274, EPlTAEG00000003422, EPlTAEG00000003515, EPlTAEG00000003516, EPlTAEG00000003714, EPlTAEG00000003723, EPlTAEG00000003804, EPlTAEG00000003907,
EPlTAEG00000003950, EPlTAEG00000004009, EPlTAEG00000004111, EPlTAEG00000004346, EPlTAEG00000004579, EPlTAEG00000004606, EPlTAEG00000004608, EPlTAEG00000004723, EPlTAEG00000004772, EPlTAEG00000004805, EPlTAEG00000004884, EPlTAEG00000004928, EPlTAEG00000005240, EPlTAEG00000005308, EPlTAEG00000005380, EPlTAEG00000005581, EPlTAEG00000005606, EPlTAEG00000005886, EPlTAEG00000006091, EPlTAEG00000006293, EPlTAEG00000006433, EPlTAEG00000006525, EPlTAEG00000006561, EPlTAEG00000006761, EPlTAEG00000006972,
EPlTAEG00000006974, EPlTAEG00000007070, EPlTAEG00000007170, EPlTAEG00000007348, EPlTAEG00000007383, EPlTAEG00000007476, EPlTAEG00000007808, EPlTAEG00000007872, EPlTAEG00000007953, EPlTAEG00000007991, EPlTAEG00000008654, EPlTAEG00000008675, EPlTAEG00000008730, EPlTAEG00000008813, EPlTAEG00000008822, EPlTAEG00000009108, EPlTAEG00000009218, EPlTAEG00000009288, EPlTAEG00000009314, EPlTAEG00000009325, EPlTAEG00000009335, EPlTAEG00000009345, EPlTAEG00000009412, EPlTAEG00000009449, EPlTAEG00000009502,
EPlTAEG00000009610, EPlTAEG00000010001, EPlTAEG00000010007, EPlTAEG00000010016, EPlTAEG00000010085, TRAES3BF001000010CFD_ncg, TRAES3BF002700070CFD_g, TRAES3BF003200090CFD_g, TRAES3BF006900120CFD_TG, TRAES3BF023000010CFD_TG, TRAES3BF024600120CFD_g, TRAES3BF024700340CFD_g, TRAES3BF036800120CFD_g, TRAES3BF041800060CFD_g, TRAES3BF041900010CFD_g, TRAES3BF042000010CFD_g, TRAES3BF042300010CFD_g, TRAES3BF043700180CFD_g, TRAES3BF043800010CFD_g, TRAES3BF045200020CFD_g, TRAES3BF045400020CFD_g, TRAES3BF045600040CFD_g, TRAES3BF048200120CFD_g, TRAES3BF048700030CFD_g, TRAES3BF048800090CFD_g,
TRAES3BF050800120CFD_g, TRAES3BF051200100CFD_g, TRAES3BF051600030CFD_g, TRAES3BF052000050CFD_g, TRAES3BF052300110CFD_g, TRAES3BF052700420CFD_g, TRAES3BF057800090CFD_g, TRAES3BF058400080CFD_g, TRAES3BF060500240CFD_g, TRAES3BF061700010CFD_g, TRAES3BF068400020CFD_g, TRAES3BF068800030CFD_g, TRAES3BF072800030CFD_g, TRAES3BF079000010CFD_g, TRAES3BF090400020CFD_g, TRAES3BF091100190CFD_g, TRAES3BF091300150CFD_g, TRAES3BF093200110CFD_g, TRAES3BF093200190CFD_g, TRAES3BF096900130CFD_g, TRAES3BF100000030CFD_g, TRAES3BF102700030CFD_g, TRAES3BF104000020CFD_g, TRAES3BF104700020CFD_g, TRAES3BF111600070CFD_g,
TRAES3BF111600290CFD_g, TRAES3BF118100010CFD_g, TRAES3BF118100080CFD_g, TRAES3BF159700020CFD_g, TRAES3BF168400300CFD_g, TRAES3BF169000070CFD_g, TRAES3BF172200110CFD_g, TRAES3BF173900070CFD_g, TRAES3BF178200010CFD_TG, TRAES3BF227800010CFD_g, TRAES3BF265800030CFD_g, Traes_1AL_052853609, Traes_1AL_0753233FD, Traes_1AL_087978D78, Traes_1AL_11FF51731, Traes_1AL_2D99C6927, Traes_1AL_2E9C3A36B, Traes_1AL_30E32482D, Traes_1AL_39A9DD71A, Traes_1AL_3C796C3D3, Traes_1AL_3C8551005, Traes_1AL_43C7643F7, Traes_1AL_51B1D5DBC, Traes_1AL_60B9E2627, Traes_1AL_61636E72D,
Traes_1AL_8E748B634, Traes_1AL_904F85D72, Traes_1AL_9496844B4, Traes_1AL_9AD1286AC, Traes_1AL_A48A8840C, Traes_1AL_A70136DDE, Traes_1AL_B1670498C, Traes_1AL_C4F9F792D, Traes_1AL_DF690B97B, Traes_1AL_F1652A014, Traes_1AS_0A92A2224, Traes_1AS_1701F7F96, Traes_1AS_3A28CED8C, Traes_1AS_43C7643F7, Traes_1AS_6EDAD815E, Traes_1AS_96C0C4EB7, Traes_1AS_A482D4FF9, Traes_1AS_C7E294E15, Traes_1AS_DF690B97B, Traes_1BL_036AD7CCA, Traes_1BL_0B07001DA, Traes_1BL_1146A9F7F, Traes_1BL_2E51753AE, Traes_1BL_2EAFEE9E0, Traes_1BL_3683C84E8,
Traes_1BL_37FA9C770, Traes_1BL_58770E127, Traes_1BL_5F74C58ED, Traes_1BL_6072B1B30, Traes_1BL_69AC96727, Traes_1BL_8235399A8, Traes_1BL_9B5FE2F9C, Traes_1BL_A70FF8747, Traes_1BL_C664E8E1E, Traes_1BL_C6ACA137C, Traes_1BL_C9753A49D, Traes_1BL_D931EA570, Traes_1BL_DCCBC427D, Traes_1BL_DF690B97B, Traes_1BL_E8CCF6BCA, Traes_1BL_FA20AEA33, Traes_1BS_013FE5281, Traes_1BS_0A92A2224, Traes_1BS_27C0A23DB, Traes_1BS_296641DAB, Traes_1BS_458BBF32C, Traes_1BS_60CAC4B07, Traes_1BS_61AA2C94D, Traes_1BS_78F0B2BA3, Traes_1BS_A04AAC3F4,
Traes_1BS_AAAF681D1, Traes_1BS_C47E474E3, Traes_1BS_DBE61AB2F, Traes_1BS_DF690B97B, Traes_1BS_EB2042028, Traes_1BS_FA5B5E526, Traes_1DL_008837571, Traes_1DL_02EB27C2F, Traes_1DL_40B0B476C, Traes_1DL_4C7DD8BC9, Traes_1DL_787518A47, Traes_1DL_839557F8A, Traes_1DL_8D4911E9F, Traes_1DL_90D078159, Traes_1DL_95FCE4EBD, Traes_1DL_B38CFA350, Traes_1DL_BE5D31D05, Traes_1DL_BFD641AD9, Traes_1DL_C5B2202DE, Traes_1DL_C72091F90, Traes_1DL_D25A5C76E, Traes_1DL_DD9CD1E09, Traes_1DL_DF690B97B, Traes_1DL_DF690B97B1, Traes_1DS_05B16509E,
Traes_1DS_18F13A3DD, Traes_1DS_43C7643F7, Traes_1DS_4A07D6090, Traes_1DS_610553C1F, Traes_1DS_67E26A4F0, Traes_1DS_7868656E4, Traes_1DS_7B4142520, Traes_1DS_812AFD33F, Traes_1DS_85017F40F, Traes_1DS_8BCA18CB2, Traes_1DS_8D64B08C4, Traes_1DS_C6216020B, Traes_2AL_074F05306, Traes_2AL_0A92A2224, Traes_2AL_0F3B1D0EC, Traes_2AL_12E6955E1, Traes_2AL_2C3E4739B, Traes_2AL_36796B246, Traes_2AL_43C7643F7, Traes_2AL_534E2A595, Traes_2AL_55545E2AD, Traes_2AL_572A80DCF, Traes_2AL_5ED74DF80, Traes_2AL_70833FB44, Traes_2AL_7B015F2FE,
Traes_2AL_7BE565E80, Traes_2AL_9590D6E2C, Traes_2AL_9EC359B65, Traes_2AL_A621EC384, Traes_2AL_A85313383, Traes_2AL_B6FD3BC6C, Traes_2AL_C463CE949, Traes_2AL_C6F2FA817, Traes_2AL_CC87A36B9, Traes_2AL_D4C6AAF97, Traes_2AL_DF690B97B, Traes_2AL_E32D2987E, Traes_2AL_EE440057B, Traes_2AL_F17D92A33, Traes_2AS_006AE7D98, Traes_2AS_0BA9B8833, Traes_2AS_110185171, Traes_2AS_21A2B9ABD, Traes_2AS_5AE335254, Traes_2AS_5EF765EE8, Traes_2AS_649FE91DA, Traes_2AS_96D993ED0, Traes_2AS_A13E98A5F, Traes_2AS_BCB46309A, Traes_2AS_ECCD1E063,
Traes_2AS_EE9D1DD0B, Traes_2BL_206EB7FE8, Traes_2BL_232B84604, Traes_2BL_2A2F59552, Traes_2BL_36BF676FD, Traes_2BL_36BF676FD1, Traes_2BL_370AE211F, Traes_2BL_38067DD06, Traes_2BL_432C191B71, Traes_2BL_43C7643F7, Traes_2BL_553C4D4CE, Traes_2BL_574A68D2E, Traes_2BL_5F56C4C65, Traes_2BL_616F08780, Traes_2BL_618BF6190, Traes_2BL_93191B70D, Traes_2BL_96EED9058, Traes_2BL_A32233118, Traes_2BL_AB3E5E825, Traes_2BL_B4598D576, Traes_2BL_B8D0A7061, Traes_2BL_C26ACA550, Traes_2BL_D4DF509A3, Traes_2BL_E00099FCE, Traes_2BS_0167D6C3E,
Traes_2BS_0A92A2224, Traes_2BS_0FBFC9127, Traes_2BS_2EA84459D, Traes_2BS_2FD11BB87, Traes_2BS_4351F4CF6, Traes_2BS_43C7643F7, Traes_2BS_45D4BEB63, Traes_2BS_50CD7C5A8, Traes_2BS_5E3DB8CA9, Traes_2BS_94C42CB70, Traes_2BS_9E10D26DB, Traes_2BS_A715165B0, Traes_2BS_AF114B18C, Traes_2BS_BA0611DC9, Traes_2BS_C8843DDB4, Traes_2BS_D8EC76A3B, Traes_2BS_DF690B97B, Traes_2BS_E15132885, Traes_2BS_E4D5800DD, Traes_2BS_E9B276FE4, Traes_2BS_F47964983, Traes_2BS_FDE403672, Traes_2DL_256EA81C0, Traes_2DL_286B0ED0A, Traes_2DL_2D6401538,
Traes_2DL_3592B1025, Traes_2DL_4387A19F6, Traes_2DL_478754193, Traes_2DL_4BB0ADC221, Traes_2DL_53A42F39A, Traes_2DL_7406D0784, Traes_2DL_74C92994F, Traes_2DL_7C1376E94, Traes_2DL_7F53E56CA, Traes_2DL_A80613857, Traes_2DL_AB17BE8CD, Traes_2DL_B05695CA6, Traes_2DL_C2095F1C1, Traes_2DL_D15E1D6EA, Traes_2DL_DF690B97B, Traes_2DL_E79ECCBC9, Traes_2DL_EF295C978, Traes_2DL_F27ED2B87, Traes_2DL_F2D868473, Traes_2DL_F6DE8BE15, Traes_2DL_FE7C9635F, Traes_2DL_FF063EA72, Traes_2DS_061EB68A1, Traes_2DS_1D211BD8C, Traes_2DS_26FAA3EC9,
Traes_2DS_2B79D3EF3, Traes_2DS_39C68EED9, Traes_2DS_43C7643F7, Traes_2DS_4A8240E31, Traes_2DS_64572EDA3, Traes_2DS_68EE75617, Traes_2DS_84B0CA33E, Traes_2DS_870481775, Traes_2DS_96B438D92, Traes_2DS_982D78A80, Traes_2DS_A1EC4DD64, Traes_2DS_AAEBEA21C, Traes_2DS_B8DAE16C8, Traes_2DS_D1BD339B9, Traes_2DS_D264DB414, Traes_2DS_DF690B97B1, Traes_2DS_F467ADBE7, Traes_2DS_FD1FB5462, Traes_3AL_0611800C6, Traes_3AL_0A92A2224, Traes_3AL_0C7DBF8C6, Traes_3AL_164833F99, Traes_3AL_1D2527C56, Traes_3AL_20BD31871, Traes_3AL_264D266AF,
Traes_3AL_314D5C929, Traes_3AL_43C7643F7, Traes_3AL_49F4FE258, Traes_3AL_4A1C57E73, Traes_3AL_53847DD30, Traes_3AL_59E573F92, Traes_3AL_5E92D115C, Traes_3AL_6A8E957E0, Traes_3AL_6F23ABF89, Traes_3AL_7348C18AE, Traes_3AL_997D025FD, Traes_3AL_A5EE04388, Traes_3AL_AA7C4EF28, Traes_3AL_AC6994AE7, Traes_3AL_AF863C171, Traes_3AL_B2B40F351, Traes_3AL_DAF159726, Traes_3AL_E6657A9CE, Traes_3AL_F205FA0941, Traes_3AS_268130CA5, Traes_3AS_3B3EA5F54, Traes_3AS_43C7643F7, Traes_3AS_5C7F23822, Traes_3AS_950657F68, Traes_3AS_B605964C1,
Traes_3AS_C22649F5C, Traes_3AS_D15692CB6, Traes_3AS_DF690B97B, Traes_3B_0CE8DFF67, Traes_3B_462F915B7, Traes_3B_55B913FD2, Traes_3B_60C9DF075, Traes_3B_749312AC6, Traes_3B_8CB75138C, Traes_3B_A3F1D3364, Traes_3B_C0B8C503C, Traes_3B_DF690B97B, Traes_3B_E83D0498E, Traes_3DL_03BC8562C, Traes_3DL_0A92A2224, Traes_3DL_0A92A22241, Traes_3DL_0E4BF3C23, Traes_3DL_18119233F, Traes_3DL_2B5E6DA86, Traes_3DL_2D92B278C, Traes_3DL_575C5670C, Traes_3DL_5FE7C92A7, Traes_3DL_601D0E418, Traes_3DL_62979AA6E, Traes_3DL_65CB93DA2,
Traes_3DL_8A64153C8, Traes_3DL_8E0203FE4, Traes_3DL_906E604E3, Traes_3DL_C2A3D3E31, Traes_3DL_C4603FF9C, Traes_3DL_DF690B97B, Traes_3DL_DF690B97B1, Traes_3DL_FBDAB64AA, Traes_3DL_FEE854899, Traes_3DS_2EE065E81, Traes_3DS_38318173A, Traes_3DS_3F016F8BB, Traes_3DS_4172D514D, Traes_3DS_A37419890, Traes_3DS_DF690B97B, Traes_3DS_E4FD8BE97, Traes_3DS_EFC454474, Traes_3DS_FF5931887, Traes_4AL_078D650CB, Traes_4AL_0A92A2224, Traes_4AL_1BB265963, Traes_4AL_344F9590F, Traes_4AL_35EEF70E4, Traes_4AL_3D964A4D9, Traes_4AL_43C7643F7,
Traes_4AL_48AFC759F, Traes_4AL_502C027ED, Traes_4AL_7686588D9, Traes_4AL_7B0885A64, Traes_4AL_884BA5746, Traes_4AL_8C19008DD, Traes_4AL_95FC2F534, Traes_4AL_97FC445F4, Traes_4AL_A5346E880, Traes_4AL_C05CDAE1A, Traes_4AL_C14FA7916, Traes_4AL_DF690B97B, Traes_4AL_E05EAE2CD, Traes_4AL_F18648C49, Traes_4AS_08AAC1CDF, Traes_4AS_28DA71FF6, Traes_4AS_43C7643F7, Traes_4AS_6262F990C, Traes_4AS_7258345F9, Traes_4AS_74660DF99, Traes_4AS_B0C36286B, Traes_4AS_B4F7E4B22, Traes_4AS_BC0037B12, Traes_4AS_C10CD24DD, Traes_4AS_C69356176,
Traes_4AS_CCF802EF7, Traes_4AS_DF690B97B, Traes_4AS_DF690B97B1, Traes_4AS_F99AF4A66, Traes_4BL_0A92A2224, Traes_4BL_0A95206D6, Traes_4BL_2CD045152, Traes_4BL_327306008, Traes_4BL_3A76BB997, Traes_4BL_43C7643F7, Traes_4BL_455C9E392, Traes_4BL_4C9A415F3, Traes_4BL_4E9C903D0, Traes_4BL_57E9A2C6B, Traes_4BL_5A1FA0C17, Traes_4BL_673C68118, Traes_4BL_7B7DC70C5, Traes_4BL_833C78FD1, Traes_4BL_8E58F5D47, Traes_4BL_94FC6FE9E, Traes_4BL_9528E1D45, Traes_4BL_A289962F6, Traes_4BL_A289962F61, Traes_4BL_A333343E8, Traes_4BL_CFAEEEA64,
Traes_4BL_D3E54E3D0, Traes_4BL_DF690B97B, Traes_4BL_E3F18AE5F, Traes_4BS_01F7AC2E3, Traes_4BS_1353DC700, Traes_4BS_149CF179D, Traes_4BS_1D859B3D3, Traes_4BS_7A3875F22, Traes_4BS_AB8E1AD32, Traes_4BS_CF041D861, Traes_4BS_CFCDD88C0, Traes_4BS_DCCAE937D, Traes_4BS_DF690B97B, Traes_4BS_F26768D57, Traes_4BS_F297951A4, Traes_4DL_3A1851036, Traes_4DL_43C7643F7, Traes_4DL_62ED36ACE, Traes_4DL_904DF08AB, Traes_4DL_970985A0F, Traes_4DL_B1EFA8FB3, Traes_4DL_B570167F5, Traes_4DL_BBDC32A84, Traes_4DL_C10103F99, Traes_4DL_C21432F1C,
Traes_4DL_CFC191A06, Traes_4DL_DF690B97B, Traes_4DL_E10430E23, Traes_4DL_E3B0B7838, Traes_4DL_FB9159F30, Traes_4DS_0A92A2224, Traes_4DS_21FFF1A18, Traes_4DS_28F28A456, Traes_4DS_317846363, Traes_4DS_43C7643F7, Traes_4DS_6D27A2331, Traes_4DS_73EE3330E, Traes_4DS_8DF2A01C2, Traes_4DS_A5BF2203B, Traes_4DS_A90FD0CBD, Traes_4DS_ABE885434, Traes_4DS_AE4107C25, Traes_4DS_AEB645E0A, Traes_4DS_B2986952C, Traes_4DS_DF690B97B, Traes_4DS_F92D60E20, Traes_5AL_0B743B40E, Traes_5AL_0DF34352F, Traes_5AL_109BB199C, Traes_5AL_109BB199C1,
Traes_5AL_1CEEA74CE, Traes_5AL_1F039194A, Traes_5AL_2510061F1, Traes_5AL_289D306C0, Traes_5AL_2FA4FA08C, Traes_5AL_34C62DB80, Traes_5AL_43C7643F7, Traes_5AL_43C7643F71, Traes_5AL_45830AC56, Traes_5AL_51CABFBA3, Traes_5AL_5FF59F736, Traes_5AL_870287880, Traes_5AL_A3EA50798, Traes_5AL_A443E1D0F, Traes_5AL_CF772BD38, Traes_5AL_DC634F0A5, Traes_5AL_E8CAA9375, Traes_5AL_ECCE1CE3B, Traes_5AL_F0ED0FA39, Traes_5AL_F794DA971, Traes_5AL_F8B48EC59, Traes_5AL_FBD0DC4B3, Traes_5AS_0A92A2224, Traes_5AS_1F268252F, Traes_5AS_372724942,
Traes_5AS_43C7643F7, Traes_5AS_4A1933639, Traes_5AS_C84BA2F9D, Traes_5AS_DF690B97B, Traes_5AS_E3F1EEC7A, Traes_5AS_EC39BB7B6, Traes_5BL_0A92A2224, Traes_5BL_309D89ED61, Traes_5BL_34FB1D39C, Traes_5BL_37279A48E, Traes_5BL_3882BC657, Traes_5BL_41539A95C, Traes_5BL_43C7643F7, Traes_5BL_48682C862, Traes_5BL_672642904, Traes_5BL_685CE90DD, Traes_5BL_6E61C6670, Traes_5BL_76F5361A9, Traes_5BL_791CEA221, Traes_5BL_80380D7C2, Traes_5BL_82FB07DFB, Traes_5BL_846A0A39D, Traes_5BL_907ADD45D, Traes_5BL_9282A3E81, Traes_5BL_96DD4EFB0,
Traes_5BL_9FB18B8F8, Traes_5BL_9FDF53F78, Traes_5BL_B3D356607, Traes_5BL_C17FFBEB8, Traes_5BL_C318204D2, Traes_5BL_D5F2A5070, Traes_5BL_DEA3A6241, Traes_5BL_DF690B97B, Traes_5BL_EC68EE55C, Traes_5BL_FAD856150, Traes_5BS_0A92A2224, Traes_5BS_57A319765, Traes_5BS_7E933EBDC, Traes_5BS_8AE80FDD2, Traes_5BS_ED54C58C5, Traes_5DL_017093C79, Traes_5DL_0A7630D1E, Traes_5DL_27BC2D8FE, Traes_5DL_294E38CD8, Traes_5DL_341019561, Traes_5DL_43C7643F7, Traes_5DL_4CB64DF82, Traes_5DL_502C1AC95, Traes_5DL_561B66F07, Traes_5DL_5793710EC,
Traes_5DL_61D183EBD, Traes_5DL_7D04C8E67, Traes_5DL_7E2053226, Traes_5DL_8A39C1525, Traes_5DL_8C2FD2CDD, Traes_5DL_8E5507D16, Traes_5DL_96AF744D7, Traes_5DL_9BB922187, Traes_5DL_A1C812594, Traes_5DL_A86B87602, Traes_5DL_AB2DC15EC, Traes_5DL_B41E3B6FF, Traes_5DL_B4E5C2B14, Traes_5DL_BF5D1D24B, Traes_5DL_C65153D64, Traes_5DL_CAF367F21, Traes_5DL_CF2339BD4, Traes_5DL_D3C626C21, Traes_5DL_EDDFDB6FE, Traes_5DL_F1F0D8742, Traes_5DL_FC5E1C178, Traes_5DS_05F830EF3, Traes_5DS_1BDB9837E, Traes_5DS_4825FE09C, Traes_5DS_7A0ECD4AB,
Traes_5DS_C06FE6037, Traes_5DS_DA18D86DC, Traes_5DS_E6DA4191C, Traes_5DS_FDD00EE4A, Traes_6AL_0D0674B4C, Traes_6AL_0F96D9D36, Traes_6AL_169819CDF, Traes_6AL_1F8480C1B, Traes_6AL_358252432, Traes_6AL_43C7643F7, Traes_6AL_47AD03CFD, Traes_6AL_6C83EA2A1, Traes_6AL_6D2C5BA1F, Traes_6AL_A5C74F8BD, Traes_6AL_A846FC781, Traes_6AL_BD8BEBB30, Traes_6AL_C78A4D4B5, Traes_6AL_DD22D276D, Traes_6AL_DF690B97B, Traes_6AL_F7B9B052B, Traes_6AL_FDF023AF6, Traes_6AS_0A92A2224, Traes_6AS_356183EC7, Traes_6AS_43C7643F7, Traes_6AS_43F3F87D3,
Traes_6AS_48348060E, Traes_6AS_483CA129D, Traes_6AS_67FD620BE, Traes_6AS_712D46544, Traes_6AS_780A2A747, Traes_6AS_CF374995B, Traes_6AS_DF690B97B, Traes_6AS_EEEC60A4E, Traes_6AS_FB1548524, Traes_6BL_080A406A3, Traes_6BL_0D4DBDD0C, Traes_6BL_16133BA55, Traes_6BL_43C7643F7, Traes_6BL_56E06BDBA, Traes_6BL_600E4507F, Traes_6BL_65BD65F14, Traes_6BL_7588D9E19, Traes_6BL_89CD6BD3C, Traes_6BL_9349720F6, Traes_6BL_BC49B6547, Traes_6BL_DF690B97B, Traes_6BL_EA4E40D6F, Traes_6BL_EA631BFB4, Traes_6BS_00D311B94, Traes_6BS_0A92A2224,
Traes_6BS_43C7643F7, Traes_6BS_68CFC7855, Traes_6BS_6BD0971F0, Traes_6BS_7A39C9C72, Traes_6BS_7E9D59A18, Traes_6BS_C3F03F6F8, Traes_6BS_D2756D0A6, Traes_6BS_DF690B97B, Traes_6BS_DFFD8D207, Traes_6BS_E58F05F1C, Traes_6BS_F1B3DBB60, Traes_6DL_0A92A2224, Traes_6DL_114D4EE5A, Traes_6DL_1EF30A89C, Traes_6DL_43C7643F7, Traes_6DL_493269065, Traes_6DL_54CC23E58, Traes_6DL_556C8CC72, Traes_6DL_67F6B620A, Traes_6DL_7A3D4D798, Traes_6DL_878B1A04B, Traes_6DL_90AF91F23, Traes_6DL_94F1C2137, Traes_6DL_97E0EF6C6, Traes_6DL_ACDFD5ED2,
Traes_6DL_C8D810742, Traes_6DL_C95EE9941, Traes_6DL_CB688A0EE, Traes_6DL_DAD9A550C, Traes_6DL_DF690B97B, Traes_6DL_DF690B97B1, Traes_6DL_E3F8412B5, Traes_6DS_02C01B7541, Traes_6DS_0599F168E, Traes_6DS_43C7643F7, Traes_6DS_5FFD0255F, Traes_6DS_78BA48DB9, Traes_6DS_8C9544AC8, Traes_6DS_9E13FEA61, Traes_6DS_BD4AB3EA5, Traes_6DS_C858983B7, Traes_6DS_CDB16CE3F, Traes_6DS_E0F641998, Traes_6DS_F1A510F0D, Traes_6DS_F1A510F0D1, Traes_6DS_F1A510F0D2, Traes_6DS_F56597DB3, Traes_6DS_F6C7E588F, Traes_6DS_FB1F4299D, Traes_7AL_0677F272E,
Traes_7AL_0A92A2224, Traes_7AL_0B3DF1930, Traes_7AL_2B74F643C, Traes_7AL_2E6812C87, Traes_7AL_43C7643F7, Traes_7AL_530CAE15B, Traes_7AL_6C351FE90, Traes_7AL_766C9185F, Traes_7AL_7E1C0EDEE, Traes_7AL_8558B09D8, Traes_7AL_8EB8D2E42, Traes_7AL_994EA104D, Traes_7AL_DF690B97B, Traes_7AL_E6265F006, Traes_7AS_06B087E55, Traes_7AS_226AD93E4, Traes_7AS_43C7643F7, Traes_7AS_477D676E5, Traes_7AS_51069274F, Traes_7AS_55DBE8588, Traes_7AS_5D463EC96, Traes_7AS_6FD42935C, Traes_7AS_A7EB46099, Traes_7AS_AD936D17A, Traes_7AS_B2E3BD9B0,
Traes_7AS_C240A2734, Traes_7AS_C4D2A06AC, Traes_7AS_D5D2098C6, Traes_7AS_D7A16AC96, Traes_7AS_D8D99A6B1, Traes_7AS_DF690B97B, Traes_7AS_E00EAE0C9, Traes_7AS_E00EAE0C91, Traes_7AS_E00EAE0C92, Traes_7AS_E97B5EFAE, Traes_7AS_EA9D6B6A6, Traes_7AS_F43EAD264, Traes_7AS_F973262EB1, Traes_7BL_13D715DB0, Traes_7BL_43C7643F72, Traes_7BL_6D1252D63, Traes_7BL_9E317F405, Traes_7BL_A4E6620A6, Traes_7BL_ACCC05746, Traes_7BL_CA03C61B5, Traes_7BL_CEB031295, Traes_7BL_D0200E3FC, Traes_7BL_DF690B97B, Traes_7BS_22CE2C959, Traes_7BS_2F91CE4A5,
Traes_7BS_32A05019A, Traes_7BS_415306378, Traes_7BS_4306A478C, Traes_7BS_43C7643F7, Traes_7BS_673360C6B, Traes_7BS_6C2D4209C, Traes_7BS_81485DF36, Traes_7BS_819AA1BA6, Traes_7BS_8F1C8872E, Traes_7BS_E5216C55C, Traes_7BS_F0E4748B2, Traes_7BS_F90672B74, Traes_7DL_0ACD47ECC, Traes_7DL_2A3B1EF13, Traes_7DL_2A9022A94, Traes_7DL_372817469, Traes_7DL_3EECFACC5, Traes_7DL_42297E204, Traes_7DL_43C7643F7, Traes_7DL_50F317863, Traes_7DL_67FC5F6F5, Traes_7DL_67FC5F6F51, Traes_7DL_71905FA7B, Traes_7DL_72005E850, Traes_7DL_7506AB152,
Traes_7DL_9256F6D94, Traes_7DL_996E054DB, Traes_7DL_B59418799, Traes_7DL_B9439DA60, Traes_7DL_C69A46ED8, Traes_7DL_CDB96268D, Traes_7DL_CF7463413, Traes_7DL_D8877C985, Traes_7DL_D8AB01AC5, Traes_7DL_DF690B97B, Traes_7DL_E4699D331, Traes_7DL_EC8B2FDBF, Traes_7DL_F086E1C59, Traes_7DL_F22970CC8, Traes_7DL_F765BC51F, Traes_7DS_0BEB1FEAE, Traes_7DS_104A37F18, Traes_7DS_19B90A95F, Traes_7DS_25F082B1E, Traes_7DS_6354FF359, Traes_7DS_7827F90DE, Traes_7DS_784E5AA2B, Traes_7DS_7EECD7F6A, Traes_7DS_A3EB5BFEB, Traes_7DS_E918AA4F5,
Traes_7DS_EC66F8662, Traes_7DS_F08076608, Traes_7DS_F0B9D289F, Traes_7DS_F0F993001
